EMBL GEMs Hydrogenovibrio crunogenus XCL 2: Folate Metabolism
Organism: Hydrogenovibrio crunogenus XCL 2
8 reactions and 7 genes.
The model file names no subsystems; reactions are grouped by the subsystem or pathway that their identifiers have in BiGG, VMH, KEGG or MetaCyc, so a group may be only a fragment of its pathway.

1. Dihydrofolate reductase (DHFOR2)
   7,8-Dihydrofolate + NADP+ <-> NADPH + Folate  (cytosol)
   Genes: WP_011369994.1

2. Glycolaldehyde dehydrogenase (GCALDD), EC 1.2.1.21
   Glycolaldehyde + H2O + NAD+ -> Glycolate + 2 H+ + NADH  (cytosol)

3. Methylenetetrahydrofolate dehydrogenase (NADP) (MTHFD), EC 1.5.1.5
   5,10-Methylenetetrahydrofolate + NADP+ <-> 5,10-Methenyltetrahydrofolate + NADPH  (cytosol)
   Genes: WP_011370766.1 or WP_048810628.1

4. Methenyltetrahydrofolate cyclohydrolase (MTHFC), EC 3.5.4.9
   H2O + 5,10-Methenyltetrahydrofolate <-> 10-Formyltetrahydrofolate + H+  (cytosol)
   Genes: WP_011370766.1 or WP_048810628.1

5. Formyltetrahydrofolate deformylase (FTHFD), EC 3.5.1.10
   10-Formyltetrahydrofolate + H2O -> Formate + H+ + 5,6,7,8-Tetrahydrofolate  (cytosol)
   Genes: WP_011371468.1

6. Tetrahydrofolate aminomethyltransferase (THFAT), EC 2.1.2.10
   H2O + 5,10-Methenyltetrahydrofolate -> 5-Formyltetrahydrofolate + H+  (cytosol)
   Genes: WP_011370825.1

7. Aminomethyltransferase (FOMETRi), EC 2.1.2.10
   5-Formyltetrahydrofolate + H+ -> H2O + 5,10-Methenyltetrahydrofolate  (cytosol)
   Genes: WP_011370983.1

8. 5 10 methylenetetrahydrofolatereductase  NADPH (MTHFR3), EC 1.5.1.20
   2 H+ + 5,10-Methylenetetrahydrofolate + NADPH -> 5-Methyltetrahydrofolate + NADP+  (cytosol)
   Genes: WP_011371243.1